Heparin biosynthesis in Nothoprocta pentlandii

Class: Glycan metabolism. Proteins placed by automatic annotation (unreviewed entries).

Member: heparosan-N-sulfate-glucuronate 5-epimerase (EC 5.1.3.17). Genes: Glce (NOTPEN_R12497, A0A7K7AC38)
  [heparosan-N-sulfate](n) = [heparan-N-sulfate](n) [RHEA:20197]
Member: [heparan sulfate]-glucosamine N-sulfotransferase (EC 2.8.2.8). Genes: Ndst1 (NOTPEN_R05861, A0A7K6ZIK3)
  alpha-D-glucosaminyl-[heparan sulfate](n) + 3'-phosphoadenylyl sulfate = N-sulfo-alpha-D-glucosaminyl-[heparan sulfate](n) + adenosine 3',5'-bisphosphate + 2 H(+) [RHEA:21980]
Other members. Genes: Ndst4 (NOTPEN_R10182, A0A7K6ZL11), Ndst2 (NOTPEN_R08608, A0A7K6ZME8)
